Acetoin degradation in Rothia koreensis

Class: Ketone degradation. Proteins placed by automatic annotation (unreviewed entries).

Other members. Genes: GMA10_00275 (A0A7K1LEY7)
